Galactose metabolism in Denitrobaculum tricleocarpae

Class: Carbohydrate metabolism. Proteins placed by automatic annotation (unreviewed entries).

Member: UDP-glucose 4-epimerase (EC 5.1.3.2). Genes: galE (FKG95_21565, A0A545TGC1)
  UDP-alpha-D-glucose = UDP-alpha-D-galactose [RHEA:22168]
